Organism: Capsicum annuum
Source: MapMan bin assignment (PLAZA 5.0)

Genes assigned to this bin (1):
- CAN.G78.142

MapMan bin: Cell wall organisation > pectin > rhamnogalacturonan II > biosynthesis > 1,3-alpha-D-xylosyltransferase
Identifier: 21.3.3.1.1
Parent bin: Cell wall organisation > pectin > rhamnogalacturonan II > biosynthesis
